biotin biosynthesis from 8-amino-7-oxononanoate I

Organism: Zea mays Ki11
Source: MaizeGDB_E2P2_Ki11 E2P2 pathway table (computationally predicted pathway/genome database)

Identifier: PWY0-1507
Synonyms: biotin biosynthesis from 7-keto-8-aminopelargonate
Pathway class: Biotin Biosynthesis
Linked pathways: (8S)-8-amino-7-oxononanoate -> 8-amino-7-oxononanoate biosynthesis I; (8S)-8-amino-7-oxononanoate -> 8-amino-7-oxononanoate biosynthesis I
Evidence in the reference record: experimental

Summary (from the reference record of this pathway):
General information: biotin is a water soluble, heterocyclic cofactor for a small number of enzymes that facilitate the transfer of CO2 during carboxylation, decarboxylation and transcarboxylation reactions involved in fatty acid and carbohydrate metabolism [PMID 11706201, 15012185]. The biotin-requiring enzymes identified so far (including acetyl-CoA carboxylase, CPLX-6021, propionyl-CoA carboxylase, and pyruvate carboxylase) play essential roles in cell metabolism [PMID 8676868]. Biotin may also have functions in metabolism other than its mere catalytic role as an enzyme cofactor. It has been shown that biotin also carries out non-catalytic functions in the expression of methylcrotonyl-CoA carboxylase in Arabidopsis biotin-auxotroph mutants, by modulating and regulating gene expression [PMID 12644697]. Biotin biosynthesis is found in plants, bacteria (see BIOTIN-SYNTHESIS-PWY) and certain fungi. Although animals and most fungi cannot synthesize their own biotin, a daily intake is required for normal growth and development [PMID 11322938]. The biotin biosynthetic pathway has been explored in detail in bacteria (BIOTIN-SYNTHESIS-PWY). The ongoing success in sequencing whole genomes from other organisms has provided evidence that the general steps in bacterial biotin synthesis are conserved in plants [PMID 11322938]. About this pathway: The biotin pathway has been investigated using biotin-auxotroph mutants of bacteria and Arabidopsis thaliana. In Arabidopsis it could be shown that two enzymes correspond to certain mutations bio1 which has been shown to encode the biotin biosynthetic enzyme 7, 8-diaminopelargonic acid aminotransferase [PMID 8676868] and bio2 which encodes for the biotin synthase [PMID 8680961]. Biotin synthase is regarded as a key enzyme of the pathway. Despite of extensive studies the catalytic mechanism of this last step remains enigmatic and all the components involved in the reaction are not known yet. The reaction involves the insertion of a sulfur atom between the C 6 and C 9 of the imidazolidone ring of dethiobiotin and requires S-adenosyl-methionine (AdoMet) and a physiological reduction system to assemble the thiophene ring of biotin [PMID 0009501126]. During the reaction a radical species is generated by the reductive cleavage of AdoMet to introduce sulfur into dethiobiotin [PMID 11322938, 12714594]. The source of the sulfur in plants is not yet established but it has been proposed that biotin synthase itself may act as immediate sulfur donor hence proposing that biotin synthase is a reactant as well as a catalyst [PMID 9920791]. However, the biotin synthase activity could be clearly demonstrated in Arabidopsis utilizing the synthase and accessory proteins from E. coli [PMID 11706201]. It has been shown that mitochondrial components are necessary for the function of the enzyme, acting similar to the flavodoxin reduction system found in E. coli. The mitochondrial components identified were adrenodoxin, adrenodoxin reductase and cystein desulfurase (Nfs1) which proved to be essential for the plant biotin synthase reaction and accommodates the cellular location of the enzyme [PMID 12714594]. While the plant pathway is very similar to the bacterial one, a stable intermediate (9-mercaptodethiobiotin) was identified from cell cultures of lavender which differs from the pathway found in bacterial cells [PMID 8223585]. This compound is involved in the last step in biotin biosynthesis. The reaction, catalyzed by biotin synthase, is very complex and not yet fully understood. Furthermore, biotin synthase is the only enzyme of the pathway which has been investigated in plants on the molecular level [PMID 8680961, 9428635, 11706201, 12714594]. The enzyme catalyzing the first committed step of the biotin biosynthesis, i.e. 8-amino-7-oxononanoate synthase (AtbioF) is localised in the cytosol and not in the mitochondrium as is the last enzyme of the pathway biotin synthase. That strongly indicates that this pathway is compartimentalized which is also in contrast to the bacterial variant [PMID 16299174]. This complex spatial organization of biotin metabolism is comparable to the tetrahydrofolate biosynthesis (tetrahydrofolate biosynthesis II), another vitamin synthesized only by plants and microorganisms.

Steps:
1. S-adenosyl-L-methionine + (8S)-8-amino-7-oxononanoate <=> S-adenosyl-4-methylsulfanyl-2-oxobutanoate + (7R,8S)-diaminononanoate (EC 2.6.1.62; DAPASYN-RXN)
   enzyme: adenosylmethionine--8-amino-7-oxononanoate transaminase, encoded by Zm00030ab172960, Zm00030ab224520, Zm00030ab416130
2. (7R,8S)-diaminononanoate + CO2 + ATP => dethiobiotin + phosphate + ADP + 3 H+ (EC 6.3.3.3; DETHIOBIOTIN-SYN-RXN)
   enzyme: dethiobiotin synthase, encoded by Zm00030ab172960, Zm00030ab224520, Zm00030ab416130
3. 2 S-adenosyl-L-methionine + a sulfurated [sulfur carrier] + dethiobiotin + 2 reduced [2Fe-2S] ferredoxin => an unsulfurated [sulfur carrier] + biotin + 2 5'-deoxyadenosine + 2 L-methionine + 2 oxidized [2Fe-2S] ferredoxin (EC 2.8.1.6; 2.8.1.6-RXN)
   enzyme: biotin synthase, encoded by Zm00030ab037080, Zm00030ab102680, Zm00030ab199500, Zm00030ab204670, Zm00030ab204680, Zm00030ab279420, Zm00030ab311390, Zm00030ab320550, Zm00030ab376410

Genes (12): Zm00030ab172960, Zm00030ab224520, Zm00030ab416130, Zm00030ab037080, Zm00030ab102680, Zm00030ab199500, Zm00030ab204670, Zm00030ab204680, Zm00030ab279420, Zm00030ab311390, Zm00030ab320550, Zm00030ab376410
